Organism: Saccharomyces kudriavzevii IFO 1802. Proteins placed by automatic annotation (unreviewed entries).

Sub-pathway: dimethylallyl diphosphate from isopentenyl diphosphate
Step 1 of 1: isopentenyl-diphosphate Delta-isomerase (EC 5.3.3.2). Genes: YPL117C (SKUD_195105, J6EBV2)
  isopentenyl diphosphate = dimethylallyl diphosphate [RHEA:23284]

Pathway: dimethylallyl diphosphate biosynthesis (isoprenoid biosynthesis) in Saccharomyces kudriavzevii IFO 1802.
